Organism: Lactuca sativa
Source: MapMan bin assignment (PLAZA 5.0)

Genes assigned to this bin (5):
Lsat_1_v5_gn_4_109941, Lsat_1_v5_gn_4_76681, Lsat_1_v5_gn_6_115620, Lsat_1_v5_gn_7_101921, Lsat_1_v5_gn_8_164101

MapMan bin: Protein biosynthesis > ribosome biogenesis > large ribosomal subunit (LSU) > LSU processome > pre-60S ribosomal subunit nuclear assembly > assembly factor (RID3)
Identifier: 17.1.2.2.1.13
Parent bin: Protein biosynthesis > ribosome biogenesis > large ribosomal subunit (LSU) > LSU processome > pre-60S ribosomal subunit nuclear assembly
